A KEGG organism pathway
Organism: Horticoccus luteus (Prokaryotes > Bacteria > Verrucomicrobiota > Horticoccus)
The steps and any description are KEGG's general ones. This genome's genes are matched to them by orthology.

## Reactions
- Daidzin => Daidzein. Daidzin + H2O <=> Daidzein + beta-D-Glucose (R13051, EC 3.2.1.21). Catalysed by beta-glucosidase: K0B96_09835, K0B96_10405; beta-glucosidase: K0B96_14955.
- Genistin => Genistein. Genistin + H2O <=> Genistein + beta-D-Glucose (R13052, EC 3.2.1.21). Catalysed by beta-glucosidase: K0B96_09835, K0B96_10405; beta-glucosidase: K0B96_14955.
- Rutin => Isoquercitrin. Rutin + H2O <=> Isoquercitrin + beta-L-Rhamnose (R13063, EC 3.2.1.40). Catalysed by alpha-L-rhamnosidase: K0B96_08770.
- Isoquercitrin => Quercetin. Isoquercitrin + H2O <=> Quercetin + beta-D-Glucose (R13065, EC 3.2.1.21). Catalysed by beta-glucosidase: K0B96_09835, K0B96_10405; beta-glucosidase: K0B96_14955.
- Naringin => Naringenin 7-O-beta-D-glucoside. Naringin + H2O <=> Naringenin 7-O-beta-D-glucoside + beta-L-Rhamnose (R13064, EC 3.2.1.40). Catalysed by alpha-L-rhamnosidase: K0B96_08770.
- Naringenin 7-O-beta-D-glucoside => Naringenin. Naringenin 7-O-beta-D-glucoside + H2O <=> Naringenin + beta-D-Glucose (R13081, EC 3.2.1.21). Catalysed by beta-glucosidase: K0B96_09835, K0B96_10405; beta-glucosidase: K0B96_14955.

Name of this pathway: Degradation of flavonoids - Horticoccus luteus
KEGG pathway ole00946
Class: Metabolism > Biosynthesis of other secondary metabolites
